A KEGG organism pathway
Organism: Citrifermentans bemidjiense (Prokaryotes > Bacteria > Thermodesulfobacteriota > Citrifermentans)
Projected from a reference pathway through KEGG orthologs, so not all of it need apply to this organism.

## Reactions
  NADPH + Glutathione disulfide => NADP+ + Glutathione. 2 Glutathione + NADP+ <=> Glutathione disulfide + NADPH + H+ (R00115, EC 1.8.1.7). Catalysed by glutathione reductase (NADPH): lpdA-2 (Gbem_3786).
  Cys-Gly => Glycine + L-Cysteine. Cys-Gly + H2O <=> L-Cysteine + Glycine (R00899, EC 3.4.11.1, 3.4.11.2, 3.4.13.-). Catalysed by leucyl aminopeptidase: pepA (Gbem_2725); aminopeptidase N: pepN (Gbem_0268); dipeptidase D: Gbem_3389.
  R-S-Cysteinylglycine => S-Substituted L-cysteine + Glycine. R-S-Cysteinylglycine + H2O <=> S-Substituted L-cysteine + Glycine (R04951, EC 3.4.11.1, 3.4.11.2, 3.4.13.-). Catalysed by leucyl aminopeptidase: pepA; aminopeptidase N: pepN; dipeptidase D: Gbem_3389.
  NADP+ => NADPH. Isocitrate + NADP+ <=> 2-Oxoglutarate + CO2 + NADPH + H+ (R00267, EC 1.1.1.42). Catalysed by isocitrate dehydrogenase: icd (Gbem_2901).

This pathway is Glutathione metabolism - Citrifermentans bemidjiense.
KEGG pathway gbm00480
Class: Metabolism > Metabolism of other amino acids
